AGORA2 Auritidibacter ignavus IMMIB L 1656: Valine, leucine, and isoleucine metabolism
Organism: Auritidibacter ignavus IMMIB L 1656
32 reactions and 40 genes.

1. (R)-2,3-Dihydroxy-3-methylpentanoate:NADP+ oxidoreductase (23DHMPO), EC 1.1.1.86
   (R)-2,3-Dihydroxy-3-methylpentanoate + NADP+ <=> (R)-3-Hydroxy-3-methyl-2-oxopentanoate + H+ + NADPH  (cytosol)
   Genes: Auritidibacter_ignavus_IMMIB_L_1656__.RAST.CDS.129
   MetaNetX MNXR83171

2. (S)-2-Aceto-2-hydroxybutanoate isomerase (2AHBUTI), EC 1.1.1.86, 5.4.99.3
   (S)-2-Aceto-2-hydroxybutanoate <=> (R)-3-Hydroxy-3-methyl-2-oxopentanoate  (cytosol)
   Genes: Auritidibacter_ignavus_IMMIB_L_1656__.RAST.CDS.129
   MetaNetX MNXR76597

3. 3-hydroxyisobutyryl-CoA hydrolase (3HBCOAHL), EC 3.1.2.4
   (S)-3-Hydroxyisobutyryl-CoA + H2O => 3-hydroxy-2-methylpropanoate + CoA + H+  (cytosol)
   Genes: Auritidibacter_ignavus_IMMIB_L_1656__.RAST.CDS.1673
   MetaNetX MNXR32754

4. 3 hydroxyisobutyrate dehydrogenase (HIBD), EC 1.1.1.31
   3-hydroxy-2-methylpropanoate + NAD+ => 2-methyl-3-oxopropanoate + H+ + NADH  (cytosol)
   Genes: (Auritidibacter_ignavus_IMMIB_L_1656__.RAST.CDS.434 or Auritidibacter_ignavus_IMMIB_L_1656__.RAST.CDS.1672) or (Auritidibacter_ignavus_IMMIB_L_1656__.RAST.CDS.2492 or Auritidibacter_ignavus_IMMIB_L_1656__.RAST.CDS.2213 or Auritidibacter_ignavus_IMMIB_L_1656__.RAST.CDS.964 or Auritidibacter_ignavus_IMMIB_L_1656__.RAST.CDS.2202)
   MetaNetX MNXR2960

5. methylmalonate-semialdehyde dehydrogenase (MMSAD1), EC 1.2.1.27
   2-methyl-3-oxopropanoate + CoA + NAD+ => CO2 + NADH + Propanoyl-CoA  (cytosol)
   Genes: Auritidibacter_ignavus_IMMIB_L_1656__.RAST.CDS.436 or Auritidibacter_ignavus_IMMIB_L_1656__.RAST.CDS.1674
   MetaNetX MNXR3609

6. 3-methylbutanoyl-CoA:enzyme N6-(dihydrolipoyl)lysine (3MEBCOADH), EC 2.3.1.168
   dihydrolipoamide + Isovaleryl-CoA <=> S-(2-Methylbutanoyl)-dihydrolipoamide + CoA  (cytosol)
   Genes: Auritidibacter_ignavus_IMMIB_L_1656__.RAST.CDS.517 or Auritidibacter_ignavus_IMMIB_L_1656__.RAST.CDS.1898
   MetaNetX MNXR80105

7. (S)-2-methylbutanoyl-CoA:enzyme N6-(dihydrolipoyl)lysine S-(2-methylbutanoyl)transferase (2MEBCOADH), EC 2.3.1.168
   2-methylbutanoyl-CoA(4-) + dihydrolipoamide <=> S-(2-Methylbutanoyl)-dihydrolipoamide + CoA  (cytosol)
   Genes: Auritidibacter_ignavus_IMMIB_L_1656__.RAST.CDS.517 or Auritidibacter_ignavus_IMMIB_L_1656__.RAST.CDS.1898
   MetaNetX MNXR80058

8. 3-Methylbutanoyl-CoA:(acceptor) 2,3-oxidoreductase (ACOAD8), EC 1.3.8.4
   FAD + Isovaleryl-CoA <=> 3-methylbut-2-enoyl-CoA(4-) + FADH2  (cytosol)
   Genes: Auritidibacter_ignavus_IMMIB_L_1656__.RAST.CDS.1369
   MetaNetX MNXR81484

9. Methylcrotonyl-CoA carboxylase ireversible (MCCC), EC 6.4.1.4
   3-methylbut-2-enoyl-CoA(4-) + ATP + Bicarbonate => trans-3-methylglutaconyl-CoA(5-) + ADP + H+ + phosphate  (cytosol)
   Genes: (Auritidibacter_ignavus_IMMIB_L_1656__.RAST.CDS.1368 or Auritidibacter_ignavus_IMMIB_L_1656__.RAST.CDS.1275) or ((Auritidibacter_ignavus_IMMIB_L_1656__.RAST.CDS.1274 or Auritidibacter_ignavus_IMMIB_L_1656__.RAST.CDS.1367) and unknown gene)

10. (S)-3-Hydroxy-3-methylglutaryl-CoA hydro-lyase (MGCOAH), EC 4.2.1.18
   Hydroxymethylglutaryl-CoA <=> trans-3-methylglutaconyl-CoA(5-) + H2O  (cytosol)
   Genes: Auritidibacter_ignavus_IMMIB_L_1656__.RAST.CDS.1276
   MetaNetX MNXR3519

11. acyl-CoA dehydrogenase (Isobutiryl-CoA) (ACOADH2), EC 1.3.8.1
   2 isobutyryl-CoA(4-) + O2 => 2 2-Methylprop-2-enoyl-CoA + 2 H2O  (cytosol)
   Genes: Auritidibacter_ignavus_IMMIB_L_1656__.RAST.CDS.829 or Auritidibacter_ignavus_IMMIB_L_1656__.RAST.CDS.2203 or Auritidibacter_ignavus_IMMIB_L_1656__.RAST.CDS.1272 or Auritidibacter_ignavus_IMMIB_L_1656__.RAST.CDS.2120
   MetaNetX MNXR428

12. dihydroxy-acid dehydratase (2,3-dihydroxy-3-methylbutanoate) (DHAD1), EC 4.2.1.9
   (R)-2,3-Dihydroxy-3-methylbutanoate => 3-methyl-2-oxobutanoate + H2O  (cytosol)
   Genes: Auritidibacter_ignavus_IMMIB_L_1656__.RAST.CDS.132
   MetaNetX MNXR68691

13. 3-methyl-2-oxobutanoate synthase (3MOBS), EC 2.3.3.13, 4.1.3.12
   3-Carboxy-3-hydroxy-4-methylpentanoate + CoA + H+ <=> 3-methyl-2-oxobutanoate + Acetyl-CoA + H2O  (cytosol)
   Genes: Auritidibacter_ignavus_IMMIB_L_1656__.RAST.CDS.872
   MetaNetX MNXR3135

14. Valine Transaminase (VALTA), EC 2.6.1.42, 2.6.1.6
   2-Oxoglutarate + L-valine <=> 3-methyl-2-oxobutanoate + L-glutamate  (cytosol)
   Genes: Auritidibacter_ignavus_IMMIB_L_1656__.RAST.CDS.125
   KEGG R01214; MetaNetX MNXR96230

15. Isoleucine Transaminase (ILETA), EC 2.6.1.42
   2-Oxoglutarate + L-isoleucine <=> 3-methyl-2-oxopentanoate + L-glutamate  (cytosol)
   Genes: Auritidibacter_ignavus_IMMIB_L_1656__.RAST.CDS.125
   Rhea 24804; KEGG R02199; MetaNetX MNXR96228

16. 2-oxoisovalerate dehydrogenase (acylating; 3-methyl-2-oxopentanoate) (OIVD3), EC 1.2.1.25
   3-methyl-2-oxopentanoate + CoA + NAD+ => 2-methylbutanoyl-CoA(4-) + CO2 + NADH  (cytosol)
   MetaNetX MNXR79602

17. (S)-2-methylbutanoyl-CoA:oxygen 2,3-oxidoreductase (ACOAD20), EC 1.3.8.1
   2 2-methylbutanoyl-CoA(4-) + O2 => 2 2-methylcrotonoyl-CoA(4-) + 2 H2O  (cytosol)
   Genes: Auritidibacter_ignavus_IMMIB_L_1656__.RAST.CDS.2408 or (Auritidibacter_ignavus_IMMIB_L_1656__.RAST.CDS.1272 or Auritidibacter_ignavus_IMMIB_L_1656__.RAST.CDS.2120 or Auritidibacter_ignavus_IMMIB_L_1656__.RAST.CDS.829 or Auritidibacter_ignavus_IMMIB_L_1656__.RAST.CDS.2203)
   MetaNetX MNXR79601

18. Leucine Transaminase (LEUTA), EC 2.6.1.42, 2.6.1.6, 2.6.1.67
   2-Oxoglutarate + L-leucine <=> 4-methyl-2-oxopentanoate + L-glutamate  (cytosol)
   Genes: Auritidibacter_ignavus_IMMIB_L_1656__.RAST.CDS.125
   Rhea 18324; KEGG R01090; MetaNetX MNXR96229

19. Dihydroxy-acid dehydratase (2,3-dihydroxy-3-methylpentanoate) (DHAD2), EC 4.2.1.9
   (R)-2,3-Dihydroxy-3-methylpentanoate => 3-methyl-2-oxopentanoate + H2O  (cytosol)
   Genes: Auritidibacter_ignavus_IMMIB_L_1656__.RAST.CDS.132
   MetaNetX MNXR79704

20. 2-methylpropanoyl-coa[c]:enzyme N6-(dihydrolipoyl)lysine (DHLCOALT), EC 2.3.1.168
   dihydrolipoamide + isobutyryl-CoA(4-) <=> S-(2-Methylpropanoyl)-dihydrolipoamide + CoA  (cytosol)
   Genes: Auritidibacter_ignavus_IMMIB_L_1656__.RAST.CDS.517 or Auritidibacter_ignavus_IMMIB_L_1656__.RAST.CDS.1898
   MetaNetX MNXR79575

21. 3-isopropylmalate dehydrogenase (EC 1.1.1.85) (IPMDr)
   3-Carboxy-2-hydroxy-4-methylpentanoate + NAD+ <=> 3-Carboxy-4-methyl-2-oxopentanoate + H+ + NADH  (cytosol)
   Genes: Auritidibacter_ignavus_IMMIB_L_1656__.RAST.CDS.126
   MetaNetX MNXR3132

22. 3-isopropylmalate dehydratase (IPPMIa), EC 4.2.1.33
   3-Carboxy-2-hydroxy-4-methylpentanoate <=> 2-Isopropylmaleate + H2O  (cytosol)
   Genes: Auritidibacter_ignavus_IMMIB_L_1656__.RAST.CDS.119 or Auritidibacter_ignavus_IMMIB_L_1656__.RAST.CDS.120 or (Auritidibacter_ignavus_IMMIB_L_1656__.RAST.CDS.120 and Auritidibacter_ignavus_IMMIB_L_1656__.RAST.CDS.119)
   MetaNetX MNXR3134

23. 2-isopropylmalate hydratase (IPPMIb), EC 4.2.1.33
   2-Isopropylmaleate + H2O <=> 3-Carboxy-3-hydroxy-4-methylpentanoate  (cytosol)
   Genes: Auritidibacter_ignavus_IMMIB_L_1656__.RAST.CDS.119 or Auritidibacter_ignavus_IMMIB_L_1656__.RAST.CDS.120 or (Auritidibacter_ignavus_IMMIB_L_1656__.RAST.CDS.119 and Auritidibacter_ignavus_IMMIB_L_1656__.RAST.CDS.120)
   MetaNetX MNXR3133

24. ketol-acid reductoisomerase (2,3-dihydroxy-3-methylbutanoate) (KARA1), EC 1.1.1.86
   (R)-2,3-Dihydroxy-3-methylbutanoate + NADP+ <=> (S)-2-Acetolactate + H+ + NADPH  (cytosol)
   Genes: Auritidibacter_ignavus_IMMIB_L_1656__.RAST.CDS.129
   MetaNetX MNXR69294

25. 2-Acetolactate pyruvate-lyase (carboxylating) (ACLS_b), EC 2.2.1.6
   (S)-2-Acetolactate + Thiamine diphosphate <=> Hydroxy ethyl Thiamin diphosphate + Pyruvate  (cytosol)
   Genes: (Auritidibacter_ignavus_IMMIB_L_1656__.RAST.CDS.131 or Auritidibacter_ignavus_IMMIB_L_1656__.RAST.CDS.1022) and Auritidibacter_ignavus_IMMIB_L_1656__.RAST.CDS.130
   MetaNetX MNXR70454

26. (S)-2-Aceto-2-hydroxybutanoate pyruvate-lyase (carboxylating) (ACHBPL), EC 2.2.1.6
   2-Oxobutanoate + Hydroxy ethyl Thiamin diphosphate <=> (S)-2-Aceto-2-hydroxybutanoate + Thiamine diphosphate  (cytosol)
   Genes: Auritidibacter_ignavus_IMMIB_L_1656__.RAST.CDS.130 and (Auritidibacter_ignavus_IMMIB_L_1656__.RAST.CDS.1022 or Auritidibacter_ignavus_IMMIB_L_1656__.RAST.CDS.131)
   MetaNetX MNXR79679

27. pyruvatethiamin diphosphate acetaldehydetransferase (ACLS_a), EC 2.2.1.6
   H+ + Pyruvate + Thiamine diphosphate => CO2 + Hydroxy ethyl Thiamin diphosphate  (cytosol)
   Genes: ((Auritidibacter_ignavus_IMMIB_L_1656__.RAST.CDS.131 or Auritidibacter_ignavus_IMMIB_L_1656__.RAST.CDS.1022) and Auritidibacter_ignavus_IMMIB_L_1656__.RAST.CDS.130) or Auritidibacter_ignavus_IMMIB_L_1656__.RAST.CDS.66 or (Auritidibacter_ignavus_IMMIB_L_1656__.RAST.CDS.519 and Auritidibacter_ignavus_IMMIB_L_1656__.RAST.CDS.518)
   MetaNetX MNXR73600

28. Lipoamide synthase (LPAMS), EC 1.2.4.1
   S-Acetyldihydrolipoamide + Thiamine diphosphate => Hydroxy ethyl Thiamin diphosphate + lipoamide  (cytosol)
   Genes: Auritidibacter_ignavus_IMMIB_L_1656__.RAST.CDS.66 or (Auritidibacter_ignavus_IMMIB_L_1656__.RAST.CDS.519 and Auritidibacter_ignavus_IMMIB_L_1656__.RAST.CDS.518)
   MetaNetX MNXR79609

29. (S)-2-Acetolactate isomerase (ALACI), EC 5.4.99.3, 1.1.1.86
   (S)-2-Acetolactate <=> 2-Oxo-3-hydroxyisovalerate  (cytosol)
   Genes: Auritidibacter_ignavus_IMMIB_L_1656__.RAST.CDS.129
   MetaNetX MNXR74397

30. ketol-acid reductoisomerase (2,3-dihydroxy-3-methylbutanoate) (KARA3), EC 1.1.1.86
   (R)-2,3-Dihydroxy-3-methylbutanoate + NADP+ <=> 2-Oxo-3-hydroxyisovalerate + H+ + NADPH  (cytosol)
   Genes: Auritidibacter_ignavus_IMMIB_L_1656__.RAST.CDS.129
   MetaNetX MNXR74267

31. 2-Methylacetyl-CoA thiolase (MACCOAT), EC 2.3.1.16
   2-methylacetoacetyl-CoA(4-) + CoA => Acetyl-CoA + Propanoyl-CoA  (cytosol)
   Genes: Auritidibacter_ignavus_IMMIB_L_1656__.RAST.CDS.1364 or Auritidibacter_ignavus_IMMIB_L_1656__.RAST.CDS.2401 or Auritidibacter_ignavus_IMMIB_L_1656__.RAST.CDS.824 or Auritidibacter_ignavus_IMMIB_L_1656__.RAST.CDS.963 or Auritidibacter_ignavus_IMMIB_L_1656__.RAST.CDS.2255
   MetaNetX MNXR342

32. methylmalonate-semialdehyde dehydrogenase (malonic semialdehyde) (MMSAD3), EC 1.2.1.27
   CoA + 3-oxopropanoate + NAD+ => Acetyl-CoA + CO2 + NADH  (cytosol)
   Genes: Auritidibacter_ignavus_IMMIB_L_1656__.RAST.CDS.436 or Auritidibacter_ignavus_IMMIB_L_1656__.RAST.CDS.1674
   MetaNetX MNXR3607

Genes: Auritidibacter_ignavus_IMMIB_L_1656__.RAST.CDS.129, Auritidibacter_ignavus_IMMIB_L_1656__.RAST.CDS.517, Auritidibacter_ignavus_IMMIB_L_1656__.RAST.CDS.1898, Auritidibacter_ignavus_IMMIB_L_1656__.RAST.CDS.1673, Auritidibacter_ignavus_IMMIB_L_1656__.RAST.CDS.872, Auritidibacter_ignavus_IMMIB_L_1656__.RAST.CDS.130, Auritidibacter_ignavus_IMMIB_L_1656__.RAST.CDS.1022, Auritidibacter_ignavus_IMMIB_L_1656__.RAST.CDS.131, Auritidibacter_ignavus_IMMIB_L_1656__.RAST.CDS.66, Auritidibacter_ignavus_IMMIB_L_1656__.RAST.CDS.519, Auritidibacter_ignavus_IMMIB_L_1656__.RAST.CDS.518, Auritidibacter_ignavus_IMMIB_L_1656__.RAST.CDS.2408, Auritidibacter_ignavus_IMMIB_L_1656__.RAST.CDS.1272, Auritidibacter_ignavus_IMMIB_L_1656__.RAST.CDS.2120, Auritidibacter_ignavus_IMMIB_L_1656__.RAST.CDS.829, Auritidibacter_ignavus_IMMIB_L_1656__.RAST.CDS.2203, Auritidibacter_ignavus_IMMIB_L_1656__.RAST.CDS.1369, Auritidibacter_ignavus_IMMIB_L_1656__.RAST.CDS.132, Auritidibacter_ignavus_IMMIB_L_1656__.RAST.CDS.434, Auritidibacter_ignavus_IMMIB_L_1656__.RAST.CDS.1672, Auritidibacter_ignavus_IMMIB_L_1656__.RAST.CDS.2492, Auritidibacter_ignavus_IMMIB_L_1656__.RAST.CDS.2213, Auritidibacter_ignavus_IMMIB_L_1656__.RAST.CDS.964, Auritidibacter_ignavus_IMMIB_L_1656__.RAST.CDS.2202, Auritidibacter_ignavus_IMMIB_L_1656__.RAST.CDS.125, Auritidibacter_ignavus_IMMIB_L_1656__.RAST.CDS.126, Auritidibacter_ignavus_IMMIB_L_1656__.RAST.CDS.119, Auritidibacter_ignavus_IMMIB_L_1656__.RAST.CDS.120, Auritidibacter_ignavus_IMMIB_L_1656__.RAST.CDS.1364, Auritidibacter_ignavus_IMMIB_L_1656__.RAST.CDS.2401, Auritidibacter_ignavus_IMMIB_L_1656__.RAST.CDS.824, Auritidibacter_ignavus_IMMIB_L_1656__.RAST.CDS.963, Auritidibacter_ignavus_IMMIB_L_1656__.RAST.CDS.2255, Auritidibacter_ignavus_IMMIB_L_1656__.RAST.CDS.1368, Auritidibacter_ignavus_IMMIB_L_1656__.RAST.CDS.1275, Auritidibacter_ignavus_IMMIB_L_1656__.RAST.CDS.1274, Auritidibacter_ignavus_IMMIB_L_1656__.RAST.CDS.1367, Auritidibacter_ignavus_IMMIB_L_1656__.RAST.CDS.1276, Auritidibacter_ignavus_IMMIB_L_1656__.RAST.CDS.436, Auritidibacter_ignavus_IMMIB_L_1656__.RAST.CDS.1674